Riboflavin biosynthesis in Nitratidesulfovibrio vulgaris str. Hildenborough

Class: Cofactor biosynthesis. Proteins placed by automatic annotation (unreviewed entries).

Sub-pathway: 2-hydroxy-3-oxobutyl phosphate from D-ribulose 5-phosphate
Step 1 of 1: 3,4-dihydroxy-2-butanone-4-phosphate synthase (EC 4.1.99.12); GTP cyclohydrolase II (EC 3.5.4.25). Genes: ribAB (DVU_1199, Q72CT4)
  D-ribulose 5-phosphate = (2S)-2-hydroxy-3-oxobutyl phosphate + formate + H(+) [RHEA:18457]
  GTP + 4 H2O = 2,5-diamino-6-hydroxy-4-(5-phosphoribosylamino)-pyrimidine + formate + 2 phosphate + 3 H(+) [RHEA:23704]

Sub-pathway: 5-amino-6-(D-ribitylamino)uracil from GTP
Step 2 of 4: diaminohydroxyphosphoribosylaminopyrimidine deaminase (EC 3.5.4.26); 5-amino-6-(5-phosphoribosylamino)uracil reductase (EC 1.1.1.193). Genes: ribD (DVU_1201, Q72CT2)
  2,5-diamino-6-hydroxy-4-(5-phosphoribosylamino)-pyrimidine + H2O + H(+) = 5-amino-6-(5-phospho-D-ribosylamino)uracil + NH4(+) [RHEA:21868]
  5-amino-6-(5-phospho-D-ribitylamino)uracil + NADP(+) = 5-amino-6-(5-phospho-D-ribosylamino)uracil + NADPH + H(+) [RHEA:17845]
